Organism: Beutenbergia cavernae DSM 12333, genome GCF_000023105.1 (Actinomycetota); 4 of 12 orthologous groups of one pathway present.

- RibD2, 5-amino-6-(5-phosphoribosylamino)uracil reductase (COG1985; EC 1.1.1.193): BCAV_RS01040 (WP_144016663.1, 279 aa)
  5-amino-6-(5-phospho-D-ribitylamino)uracil + NADP(+) = 5-amino-6-(5-phospho-D-ribosylamino)uracil + NADPH + H(+)
- RibC, Riboflavin synthase (COG0307; EC 2.5.1.9): BCAV_RS08890 (WP_015882261.1, 214 aa)
  2 6,7-dimethyl-8-(1-D-ribityl)lumazine + H(+) = 5-amino-6-(D-ribitylamino)uracil + riboflavin
- RibF1, FAD synthase (COG0196; EC 2.7.7.2): BCAV_RS12515 (WP_015882976.1, 333 aa)
  FMN + ATP + H(+) = FAD + diphosphate
- RibL, FAD synthase (COG0615; EC 2.7.7.2): BCAV_RS04995 (WP_012726033.1, 153 aa)
  FMN + ATP + H(+) = FAD + diphosphate
Not found in this genome: ribA (COG0807), gch3 (COG2429), ArfB (COG1402), RibD1 (COG0117), RibB (COG0108), RibE (COG0054), RibCA (COG1731), RifK (COG1339)

Pathway or system: Riboflavin/FAD biosynthesis.
